Formaldehyde degradation in Fimbriiglobus ruber

Class: One-carbon metabolism. Proteins placed by automatic annotation (unreviewed entries).

Sub-pathway: formate from formaldehyde (H(4)MPT route)
Step 3 of 5: methenyltetrahydromethanopterin cyclohydrolase (EC 3.5.4.27). Genes: mch (FRUB_04355, A0A225E1N4)
  5,10-methenyl-5,6,7,8-tetrahydromethanopterin + H2O = N(5)-formyl-5,6,7,8-tetrahydromethanopterin + H(+) [RHEA:19053]
Step 4 of 5: formylmethanofuran--tetrahydromethanopterin N-formyltransferase (EC 2.3.1.101). Genes: ffsA (FRUB_07787, A0A225DRB3)
  N-formylmethanofuran + 5,6,7,8-tetrahydromethanopterin + H(+) = N(5)-formyl-5,6,7,8-tetrahydromethanopterin + methanofuran [RHEA:18061]
